Protein homeostasis > ubiquitin-proteasome system > ubiquitin-fold protein deconjugation > RUB deconjugation > COP9 signalosome complex > component CSN6
Utricularia gibba, MapMan bin assignment (PLAZA 5.0)

Identifier: 19.2.3.3.1.6
Parent bin: Protein homeostasis > ubiquitin-proteasome system > ubiquitin-fold protein deconjugation > RUB deconjugation > COP9 signalosome complex

Genes assigned to this bin (1):
- unitig_46.g18525
